Solute transport > carrier-mediated transport > IT superfamily > DASS family > dicarboxylate:malate antiporter (DIT)
Fragaria vesca, MapMan bin assignment (PLAZA 5.0)

Identifier: 24.2.7.1.2
Parent bin: Solute transport > carrier-mediated transport > IT superfamily > DASS family

Genes assigned to this bin (2):
- FvH4_2g11840
- FvH4_3g28880
